Carbohydrate-active enzymes of one genome, by CAZy family (locus or protein name [GenBank protein]).
Glycoside Hydrolases (GH) in 222 proteins; GlycosylTransferases (GT) in 71 proteins; Polysaccharide Lyases (PL) in 9 proteins; Carbohydrate Esterases (CE) in 20 proteins; Carbohydrate-Binding Modules (CBM) in 67 proteins

GH1
  B9T62_34140 [ASA25333.1]
  B9T62_21220 (fragment) [ASA23102.1]
  B9T62_12675 [ASA21556.1]
  B9T62_22375 [ASA23307.1]
  B9T62_08020 [ASA20737.1]
  B9T62_04520 [ASA20122.1]
  B9T62_06455 [ASA20474.1]
  B9T62_02605 [ASA19794.1]
  B9T62_02495 [ASA19774.1]
GH2
  B9T62_36650 [ASA25777.1]
  B9T62_12495 [ASA26307.1]
  B9T62_13000 [ASA21606.1]
  B9T62_12960 [ASA21598.1]
  B9T62_27840 [ASA24240.1]
  B9T62_24490 [ASA26466.1]
  B9T62_19875 [ASA22862.1]
  B9T62_37455 [ASA25906.1]
  B9T62_08165 (fragment) [ASA20761.1]
  B9T62_08105 [ASA20751.1]
  B9T62_05725 [ASA20342.1]
  B9T62_02870 [ASA19836.1]
  B9T62_03615 [ASA19968.1]
GH2+CBM32
  B9T62_23350 [ASA23481.1]
  B9T62_08155 [ASA20759.1]
GH3
  B9T62_05970 [ASA26199.1]
  B9T62_06335 [ASA26203.1]
  B9T62_24770 [ASA23718.1]
  B9T62_27645 [ASA24210.1]
  B9T62_33445 [ASA25210.1]
  B9T62_22310 [ASA23297.1]
  B9T62_37195 [ASA25875.1]
  B9T62_19880 [ASA22863.1]
  B9T62_11815 [ASA21404.1]
  B9T62_33200 [ASA25167.1]
  B9T62_02440 [ASA19767.1]
GH3+CBM6
  B9T62_03165 [ASA19890.1]
GH4
  B9T62_13540 [ASA21700.1]
  B9T62_04420 [ASA20104.1]
  B9T62_05965 [ASA20387.1]
GH5
  B9T62_17370 [ASA22401.1]
  B9T62_03945 [ASA20023.1]
GH5+CBM17
  B9T62_05285 [ASA20263.1]
GH5+CBM3
  B9T62_20790 [ASA23029.1]
GH5+CBM46
  B9T62_37575 [ASA26634.1]
  B9T62_36890 [ASA25821.1]
GH9
  B9T62_08545 [ASA20827.1]
GH9+CBM3+CBM3
  B9T62_24605 [ASA23689.1]
GH10
  B9T62_38545 [ASA26098.1]
  B9T62_00030 [ASA19379.1]
GH11+CBM36
  B9T62_12560 [ASA21536.1]
GH13
  B9T62_25560 [ASA23851.1]
  B9T62_04365 [ASA26181.1]
  B9T62_26445 [ASA24012.1]
  B9T62_30125 [ASA24638.1]
  B9T62_26625 (GtfA) [ASA24043.1]
  B9T62_31225 [ASA24840.1]
  B9T62_26630 [ASA24044.1]
  B9T62_15940 (TreC) [ASA22140.1]
GH13+CBM25+CBM25+CBM20
  B9T62_26455 [ASA24014.1]
GH13+CBM26+CBM25+CBM25+CBM74
  B9T62_05890 [ASA20374.1]
GH13+CBM41
  B9T62_03715 (PulA) [ASA19986.1]
GH16
  B9T62_24425 [ASA23660.1]
  B9T62_31400 [ASA24869.1]
GH18
  B9T62_27245 [ASA24138.1]
  B9T62_06675 [ASA20514.1]
GH23
  B9T62_14165 [ASA21817.1]
  B9T62_23985 [ASA23584.1]
  B9T62_05695 [ASA20339.1]
GH24
  B9T62_33695 (fragment) [ASA25253.1]
GH26
  B9T62_38195 [ASA26033.1]
  B9T62_37570 [ASA25926.1]
GH27
  B9T62_17560 [ASA22436.1]
GH28
  B9T62_13340 [ASA21669.1]
  B9T62_16040 [ASA22158.1]
  B9T62_23395 [ASA23486.1]
  B9T62_24190 [ASA23619.1]
  B9T62_23420 [ASA23491.1]
  B9T62_12995 [ASA21605.1]
GH29
  B9T62_23445 [ASA23496.1]
  B9T62_06190 [ASA20429.1]
GH30
  B9T62_21960 [ASA23236.1]
  B9T62_24765 [ASA23717.1]
GH31
  B9T62_37595 [ASA25930.1]
  B9T62_34855 [ASA25459.1]
GH32
  B9T62_10835 [ASA26277.1]
  B9T62_10780 [ASA21228.1]
  B9T62_31085 [ASA24816.1]
  B9T62_02940 [ASA19849.1]
GH35
  B9T62_02905 [ASA19843.1]
  B9T62_08085 [ASA20747.1]
  B9T62_08175 (fragment) [ASA20763.1]
GH36
  B9T62_25245 [ASA23795.1]
  B9T62_08730 [ASA20858.1]
  B9T62_37460 [ASA25907.1]
  B9T62_02115 [ASA19711.1]
  B9T62_01920 [ASA19679.1]
  B9T62_05030 [ASA20220.1]
GH38
  B9T62_37200 [ASA25876.1]
  B9T62_22510 [ASA23333.1]
  B9T62_31165 [ASA24830.1]
  B9T62_22000 [ASA23243.1]
  B9T62_27665 [ASA24214.1]
  B9T62_27640 [ASA24209.1]
  B9T62_37215 [ASA25879.1]
GH42
  B9T62_36720 [ASA25789.1]
  B9T62_37655 [ASA26635.1]
  B9T62_16130 [ASA22172.1]
  B9T62_11785 [ASA21400.1]
  B9T62_23135 [ASA23445.1]
  B9T62_00560 [ASA19474.1]
GH43
  B9T62_22320 [ASA23299.1]
  B9T62_16140 [ASA22174.1]
  B9T62_34720 [ASA25438.1]
  B9T62_03600 (fragment) [ASA26165.1]
  B9T62_23130 [ASA26437.1]
  B9T62_01915 [ASA19678.1]
  B9T62_05585 (fragment) [ASA20317.1]
  B9T62_02575 (fragment) [ASA19789.1]
  B9T62_03345 [ASA19923.1]
GH43+CBM35
  B9T62_13260 [ASA26318.1]
GH43+CBM35+CBM35+CBM35+CBM35+CBM13
  B9T62_07750 [ASA20692.1]
GH43+CBM91
  B9T62_26570 [ASA24034.1]
  B9T62_37985 [ASA25997.1]
  B9T62_16030 [ASA22156.1]
  B9T62_23220 [ASA23459.1]
  B9T62_13335 [ASA21668.1]
  B9T62_26705 [ASA24055.1]
  B9T62_23410 [ASA23489.1]
  B9T62_22180 [ASA23277.1]
  B9T62_00025 [ASA19378.1]
GH48+CBM3
  B9T62_24600 [ASA26471.1]
GH51
  B9T62_12030 [ASA21442.1]
  B9T62_08235 [ASA20773.1]
  B9T62_03340 [ASA19922.1]
  B9T62_04695 [ASA20157.1]
  B9T62_03415 [ASA19936.1]
GH52
  B9T62_16050 [ASA22160.1]
  B9T62_25995 [ASA26482.1]
GH53
  B9T62_07035 [ASA20572.1]
GH53+CBM61
  B9T62_07040 [ASA20573.1]
GH65
  B9T62_07735 [ASA26235.1]
  B9T62_21615 [ASA23173.1]
  B9T62_04370 [ASA20095.1]
GH67
  B9T62_25990 [ASA23931.1]
GH68
  B9T62_31080 [ASA24815.1]
  B9T62_10830 [ASA21237.1]
GH74+CBM3
  B9T62_18180 [ASA22540.1]
GH78
  B9T62_11620 [ASA21372.1]
  B9T62_22465 [ASA23324.1]
GH84
  B9T62_02240 [ASA19732.1]
GH85
  B9T62_37165 [ASA25869.1]
GH88
  B9T62_22630 [ASA23354.1]
  B9T62_16045 [ASA22159.1]
  B9T62_20655 [ASA23004.1]
  B9T62_13330 [ASA21667.1]
  B9T62_31440 [ASA24876.1]
  B9T62_23405 [ASA23488.1]
GH94
  B9T62_22305 [ASA23296.1]
  B9T62_08890 [ASA20888.1]
  B9T62_24445 [ASA23664.1]
  B9T62_36955 [ASA25832.1]
  B9T62_06340 [ASA20455.1]
  B9T62_04220 [ASA20069.1]
GH95
  B9T62_36725 [ASA25790.1]
  B9T62_26565 [ASA24033.1]
  B9T62_12790 [ASA26313.1]
  B9T62_27515 [ASA24187.1]
  B9T62_23340 [ASA23479.1]
  B9T62_03365 [ASA19927.1]
GH105
  B9T62_31160 [ASA26546.1]
  B9T62_36780 [ASA25800.1]
  B9T62_12985 [ASA21603.1]
  B9T62_22160 [ASA23273.1]
  B9T62_24195 [ASA23620.1]
  B9T62_24810 [ASA23726.1]
  B9T62_12765 [ASA21569.1]
  B9T62_12785 [ASA21571.1]
  B9T62_06370 [ASA20461.1]
  B9T62_00610 [ASA19481.1]
  B9T62_02835 [ASA19829.1]
GH112
  B9T62_36785 (GnpA) [ASA25801.1]
  B9T62_06185 (GnpA) [ASA20428.1]
GH113
  B9T62_03535 [ASA19955.1]
GH115
  B9T62_26740 [ASA24062.1]
  B9T62_25715 [ASA23881.1]
  B9T62_13265 [ASA21655.1]
GH121
  B9T62_25565 [ASA23852.1]
GH125
  B9T62_22530 (fragment) [ASA26428.1]
  B9T62_27670 [ASA24215.1]
  B9T62_37205 [ASA25877.1]
GH126
  B9T62_30375 [ASA24685.1]
GH127
  B9T62_08885 [ASA20887.1]
  B9T62_17535 [ASA22431.1]
GH130
  B9T62_27635 [ASA24208.1]
  B9T62_38490 [ASA26088.1]
  B9T62_03525 [ASA19953.1]
  B9T62_03560 [ASA19960.1]
GH133
  B9T62_23615 [ASA23522.1]
GH136
  B9T62_25720 [ASA23882.1]
GH137+GH78
  B9T62_36655 [ASA25778.1]
GH140
  B9T62_36710 [ASA26623.1]
GH146
  B9T62_25230 [ASA23792.1]
  B9T62_01295 [ASA19572.1]
GH154
  B9T62_20645 [ASA23002.1]
  B9T62_31435 [ASA24875.1]
GH159
  B9T62_12035 [ASA21443.1]
GH161
  B9T62_34335 [ASA25369.1]
GH170
  B9T62_03735 [ASA19990.1]
GHnc
  B9T62_37990 [ASA25998.1]
GT2
  B9T62_26480 [ASA24018.1]
  B9T62_08385 (fragment) [ASA20800.1]
  B9T62_25800 [ASA23894.1]
  B9T62_24585 [ASA23687.1]
  B9T62_25295 [ASA23805.1]
  B9T62_33380 [ASA25198.1]
  B9T62_25920 [ASA23917.1]
  B9T62_25330 [ASA23812.1]
  B9T62_28955 [ASA24427.1]
  B9T62_25910 [ASA23915.1]
  B9T62_28950 [ASA24426.1]
  B9T62_38130 [ASA26022.1]
  B9T62_30360 [ASA24682.1]
  B9T62_25915 [ASA23916.1]
  B9T62_33360 [ASA25194.1]
  B9T62_38155 [ASA26027.1]
  B9T62_33375 [ASA25197.1]
  B9T62_28975 [ASA24430.1]
  B9T62_35465 [ASA25570.1]
  B9T62_35135 [ASA25510.1]
  B9T62_03030 [ASA19866.1]
  B9T62_01620 [ASA19629.1]
  B9T62_01705 [ASA19646.1]
  B9T62_03020 [ASA19864.1]
GT2+GT2
  B9T62_28985 [ASA24432.1]
GT4
  B9T62_33730 [ASA25260.1]
  B9T62_38160 [ASA26028.1]
  B9T62_25120 [ASA23773.1]
  B9T62_38165 [ASA26029.1]
  B9T62_25825 [ASA23899.1]
  B9T62_17920 [ASA22493.1]
  B9T62_10895 [ASA21247.1]
  B9T62_33655 [ASA25247.1]
  B9T62_25125 [ASA23774.1]
  B9T62_25320 [ASA23810.1]
  B9T62_38170 [ASA26030.1]
  B9T62_25790 [ASA23892.1]
  B9T62_03025 [ASA19865.1]
  B9T62_02950 [ASA19851.1]
  B9T62_07655 [ASA20677.1]
  B9T62_02960 [ASA19853.1]
  B9T62_06465 [ASA20476.1]
GT5
  B9T62_14410 [ASA21864.1]
GT8
  B9T62_31360 [ASA24863.1]
GT26
  B9T62_38140 [ASA26024.1]
  B9T62_29440 [ASA26528.1]
GT28
  B9T62_38340 [ASA26061.1]
  B9T62_01925 [ASA26140.1]
  B9T62_23815 (MurG) [ASA23555.1]
GT35
  B9T62_35170 [ASA25516.1]
  B9T62_37325 [ASA25883.1]
GT51
  B9T62_09595 [ASA21016.1]
  B9T62_32645 [ASA25084.1]
  B9T62_14780 [ASA21929.1]
  B9T62_28880 [ASA24412.1]
GT108
  B9T62_33665 [ASA25248.1]
  B9T62_38485 [ASA26648.1]
GT119
  B9T62_23820 [ASA23556.1]
  B9T62_09640 (FtsW) [ASA21025.1]
  B9T62_29610 [ASA24547.1]
  B9T62_29605 [ASA24546.1]
GT121
  B9T62_38135 [ASA26023.1]
GT122
  B9T62_25315 [ASA23809.1]
GTnc
  B9T62_19320 [ASA22759.1]
  B9T62_06635 [ASA20506.1]
  B9T62_02985 [ASA19857.1]
  B9T62_06640 [ASA20507.1]
  B9T62_02990 [ASA19858.1]
GTnc+GT2
  B9T62_33555 (fragment) [ASA26581.1]
PL1
  B9T62_11725 [ASA26290.1]
PL3
  B9T62_22105 [ASA26418.1]
PL15
  B9T62_12605 [ASA21545.1]
PL17
  B9T62_12600 [ASA21544.1]
PL33
  B9T62_20665 [ASA26402.1]
PLnc
  B9T62_00605 (fragment) [ASA19480.1]
CE2
  B9T62_31335 [ASA24859.1]
CE4
  B9T62_37855 [ASA25976.1]
  B9T62_16340 [ASA22213.1]
  B9T62_14370 [ASA21856.1]
  B9T62_35430 [ASA25563.1]
  B9T62_28415 (PdaB) [ASA24328.1]
  B9T62_08135 [ASA20756.1]
  B9T62_03590 [ASA19966.1]
CE4+GHnc
  B9T62_02665 [ASA19805.1]
CE7
  B9T62_08405 [ASA20803.1]
  B9T62_03565 [ASA19961.1]
CE8
  B9T62_13980 (fragment) [ASA21781.1]
  B9T62_22170 [ASA23275.1]
CE9
  B9T62_06615 (NagA) [ASA20502.1]
CE12
  B9T62_09925 [ASA21075.1]
  B9T62_12990 [ASA21604.1]
  B9T62_05880 [ASA20372.1]
CE12+PL11
  B9T62_03245 [ASA26158.1]
  B9T62_12945 [ASA26316.1]
CE14
  B9T62_20050 (Bshb1) [ASA22896.1]
CBM13
  B9T62_05215 [ASA20252.1]
CBM16+GH26+CBM23
  B9T62_01885 [ASA19674.1]
CBM21+CBM21
  B9T62_24555 [ASA23682.1]
CBM22
  B9T62_03950 (fragment) [ASA20024.1]
CBM22+CBM22+GH10+CBM9
  B9T62_03035 [ASA19867.1]
CBM25+CBM35+CBM26+GH13
  B9T62_11555 [ASA21363.1]
CBM32
  B9T62_37345 [ASA25886.1]
  B9T62_38200 [ASA26645.1]
  B9T62_06930 [ASA20555.1]
CBM34+GH13
  B9T62_14405 [ASA21863.1]
  B9T62_04815 [ASA26185.1]
  B9T62_04390 [ASA20098.1]
CBM35
  B9T62_23295 [ASA23473.1]
  B9T62_17500 [ASA22425.1]
CBM35+GH26+CBM3
  B9T62_04215 [ASA20068.1]
CBM48+GH13
  B9T62_14415 [ASA21865.1]
  B9T62_33755 (PulA) [ASA25264.1]
CBM50
  B9T62_14375 [ASA21857.1]
  B9T62_14650 [ASA21907.1]
  B9T62_28265 [ASA24316.1]
  B9T62_31955 [ASA24966.1]
CBM50+CBM50
  B9T62_07350 [ASA20625.1]
CBM54
  B9T62_27980 [ASA24262.1]
  B9T62_36895 [ASA25822.1]
CBM54+GH16+CBM4+CBM4+CBM6+CBM4+CBM4
  B9T62_24450 [ASA23665.1]
CBM54+GH43
  B9T62_02210 [ASA19728.1]
CBM62+CBM62
  B9T62_23415 [ASA23490.1]
CBMnc+CBM32+PL44+CBMnc+CBMnc
  B9T62_22590 [ASA23346.1]
CBMnc+GT39
  B9T62_35460 [ASA25569.1]

Name of this entry: Paenibacillus donghaensis KCTC 13049.